O-Antigen nucleotide sugar biosynthesis - Aphanizomenon flos-aquae
KEGG pathway aflo00541
Organism: Aphanizomenon flos-aquae (Prokaryotes > Bacteria > Cyanobacteriota > Aphanizomenon)
Derived from the reference map by orthology, which does not show that the pathway is active here.
Only part of this genome's gene assignments is listed here.
Class: Metabolism > Glycan biosynthesis and metabolism

dTDP-L-Rha biosynthesis, Glc-1P => dTDP-L-Rha (module M00793, complete in this genome):
(1) D-Glucose 1-phosphate => dTDP-glucose. dTTP + D-Glucose 1-phosphate <=> Diphosphate + dTDP-glucose (R02328, EC 2.7.7.24). Catalysed by glucose-1-phosphate thymidylyltransferase: HEQ12_15030.
(2) dTDP-glucose => dTDP-4-oxo-6-deoxy-D-glucose. dTDP-glucose <=> dTDP-4-oxo-6-deoxy-D-glucose + H2O (R06513, EC 4.2.1.46). Catalysed by dTDP-glucose 4,6-dehydratase: rfbB (HEQ12_00740).
(3) dTDP-4-oxo-6-deoxy-D-glucose <=> dTDP-4-dehydro-beta-L-rhamnose (R06514, EC 5.1.3.13). Catalysed by dTDP-4-dehydrorhamnose 3,5-epimerase: rfbC (HEQ12_09825), rfbC (HEQ12_15040).
(4) dTDP-4-dehydro-beta-L-rhamnose => dTDP-L-rhamnose. dTDP-L-rhamnose + NADP+ <=> dTDP-4-dehydro-beta-L-rhamnose + NADPH + H+ (R02777, EC 1.1.1.133). Catalysed by dTDP-4-dehydrorhamnose reductase: rfbD (HEQ12_15035).

GDP-D-Rha4N biosynthesis, Fru-6P => GDP-D-Rha4N (module M01006, complete in this genome):
(1) D-Fructose 6-phosphate => D-Mannose 6-phosphate. D-Mannose 6-phosphate <=> D-Fructose 6-phosphate (R00772, EC 5.3.1.8). Catalysed by mannose-6-phosphate isomerase: HEQ12_18635.
(2) D-Mannose 6-phosphate <=> D-Mannose 1-phosphate (R01818, EC 5.4.2.8). Catalysed by mannose-1-phosphate guanylyltransferase / phosphomannomutase: HEQ12_10205.
(3) D-Mannose 1-phosphate <=> GDP-mannose. GTP + D-Mannose 1-phosphate <=> Diphosphate + GDP-mannose (R00885, EC 2.7.7.13). Catalysed by mannose-1-phosphate guanylyltransferase: HEQ12_12495; mannose-1-phosphate guanylyltransferase: HEQ12_06300; mannose-1-phosphate guanylyltransferase / phosphomannomutase: HEQ12_10205.
(4) GDP-mannose => GDP-4-dehydro-6-deoxy-D-mannose. GDP-mannose <=> GDP-4-dehydro-6-deoxy-D-mannose + H2O (R00888, EC 4.2.1.47). Catalysed by GDPmannose 4,6-dehydratase: HEQ12_06640, gmd (HEQ12_07985).
(5) GDP-4-dehydro-6-deoxy-D-mannose => GDP-4-amino-4,6-dideoxy-alpha-D-mannose. GDP-4-amino-4,6-dideoxy-alpha-D-mannose + 2-Oxoglutarate <=> GDP-4-dehydro-6-deoxy-D-mannose + L-Glutamate (R10460, EC 2.6.1.102). Catalysed by perosamine synthetase: HEQ12_06705.

Further reactions:
UDP-glucose => UDP-glucuronate. UDP-glucose + H2O + 2 NAD+ <=> UDP-glucuronate + 2 NADH + 2 H+ (R00286, EC 1.1.1.22). Catalysed by UDPglucose 6-dehydrogenase: HEQ12_10045.
D-Glucose 1-phosphate <=> CDP-glucose. CTP + D-Glucose 1-phosphate <=> Diphosphate + CDP-glucose (R00956, EC 2.7.7.33). Catalysed by glucose-1-phosphate cytidylyltransferase: rfbF (HEQ12_09860).
CDP-3,6-dideoxy-D-glucose <=> CDP-3,6-dideoxy-D-mannose (R04266, EC 5.1.3.10). Catalysed by CDP-paratose 2-epimerase: HEQ12_06735.
GDP-4-dehydro-6-deoxy-D-mannose => GDP-L-fucose. GDP-L-fucose + NADP+ <=> GDP-4-dehydro-6-deoxy-D-mannose + NADPH + H+ (R05692, EC 1.1.1.271). Catalysed by GDP-L-fucose synthase: HEQ12_07990.
UDP-N-acetyl-alpha-D-glucosamine <=> UDP-N-acetyl-D-mannosamine (R00420, EC 5.1.3.14). Catalysed by UDP-N-acetylglucosamine 2-epimerase (non-hydrolysing): wecB (HEQ12_13985).
D-Glucose 1-phosphate <=> UDP-glucose. UTP + D-Glucose 1-phosphate <=> Diphosphate + UDP-glucose (R00289, EC 2.7.7.9). Catalysed by UTP---glucose-1-phosphate uridylyltransferase: HEQ12_12495.
N-Acetyl-alpha-D-glucosamine 1-phosphate => UDP-N-acetyl-alpha-D-glucosamine. UTP + N-Acetyl-alpha-D-glucosamine 1-phosphate <=> Diphosphate + UDP-N-acetyl-alpha-D-glucosamine (R00416, EC 2.7.7.23). Catalysed by bifunctional UDP-N-acetylglucosamine pyrophosphorylase / glucosamine-1-phosphate N-acetyltransferase: glmU (HEQ12_02565).

Modules complete in this genome:
dTDP-L-Rha biosynthesis, Glc-1P => dTDP-L-Rha (M00793)
GDP-L-Fuc biosynthesis, GDP-Man => GDP-L-Fuc (M01016)
GDP-D-Rha4N biosynthesis, Fru-6P => GDP-D-Rha4N (M01006)
